Metabolic network rhea_SACS2 of Saccharolobus solfataricus (strain ATCC 35092 / DSM 1617 / JCM 11322 / P2) (Sulfolobus solfataricus): one group of reactions.

- homoserine kinase: ADP + O-phospho-L-homoserine + H(+) <=> ATP + L-homoserine [generic compartment 1]. Genes: SSO_RS11515
- NAD(+) kinase: ADP + NADP(+) + H(+) <=> NAD(+) + ATP [generic compartment 1]. Genes: SSO_RS10835
- CDP-2,3-bis-(O-geranylgeranyl)-sn-glycerol synthase: CTP + H(+) + 2,3-bis-O-(geranylgeranyl)-sn-glycerol 1-phosphate <=> diphosphate + CDP-2,3-bis-O-(geranylgeranyl)-sn-glycerol [generic compartment 1]. Genes: C40_012
- mevalonate kinase: ADP + H(+) + (R)-5-phosphomevalonate <=> (R)-mevalonate + ATP [generic compartment 1]. Genes: mvk
- phosphomevalonate kinase: ADP + (R)-5-diphosphomevalonate <=> ATP + (R)-5-phosphomevalonate [generic compartment 1]. Genes: SSO_RS14510
- UDP-N-acetylglucosamine--dolichyl-phosphate N-acetylglucosaminephosphotransferase: UDP-N-acetyl-alpha-D-glucosamine + a di-trans,poly-cis-dolichyl phosphate <=> UMP + an N-acetyl-alpha-D-glucosaminyl-diphospho-di-trans,poly-cis-dolichol [generic compartment 1]. Genes: SSO_RS00305
- CCA tRNA nucleotidyltransferase: a tRNA precursor + 2 CTP + ATP <=> a tRNA with a 3' CCA end + 3 diphosphate [generic compartment 1]. Genes: cca
- nucleoside-diphosphate kinase: ADP + a ribonucleoside 5'-triphosphate <=> ATP + a ribonucleoside 5'-diphosphate [generic compartment 1]. Genes: ndk
- DNA-directed RNA polymerase: RNA(n) + a ribonucleoside 5'-triphosphate <=> diphosphate + RNA(n+1) [generic compartment 1]. Genes: SSO_RS00340 or SSO_RS01455 or SSO_RS15905 or SSO_RS01990 or rpoA2 or rpoA1 or SSO0227/SSO3254 or SSO_RS00360 or SSO_RS03740 or SSO_RS01135 or SSO_RS04525 or SSO_RS02075 or SSO_RS01370
- DNA-directed DNA polymerase: diphosphate + DNA(n+1) <=> DNA(n) + a 2'-deoxyribonucleoside 5'-triphosphate [generic compartment 1]. Genes: SSO_RS11880 or SSO_RS02815 or SSO1459/SSO8124 or SSO_RS00400
- [amino-group carrier protein]-L-2-aminoadipate 6-kinase: [amino-group carrier protein]-C-terminal-N-(1,4-dicarboxybutan-1-yl)-L-glutamine + ATP <=> [amino-group carrier protein]-C-terminal-N-(1-carboxy-5-phosphooxy-5-oxopentan-1-yl)-L-glutamine + ADP [generic compartment 1]. Genes: SSO_RS00760
- nucleoside-diphosphate kinase: ADP + a 2'-deoxyribonucleoside 5'-triphosphate <=> ATP + a 2'-deoxyribonucleoside 5'-diphosphate [generic compartment 1]. Genes: ndk
- [amino-group carrier protein]-L-glutamate 6-kinase: [amino-group carrier protein]-C-terminal-gamma-(L-glutamyl)-L-glutamate + ATP <=> [amino-group carrier protein]-C-terminal-gamma-(5-phospho-L-glutamyl)-L-glutamate + ADP [generic compartment 1]. Genes: SSO_RS00760
- GTP-dependent dephospho-CoA kinase: GDP + CoA + H(+) <=> GTP + 3'-dephospho-CoA [generic compartment 1]. Genes: SSO_RS02085
- UMP kinase: UDP + ADP <=> UMP + ATP [generic compartment 1]. Genes: pyrH
- ribose-phosphate diphosphokinase: alpha-D-ribofuranose 5-phosphate + ATP <=> 5-phospho-alpha-D-ribose 1-diphosphate + AMP + 3 H(+) [generic compartment 1]. Genes: prs
- (d)CMP kinase: CDP + ADP <=> CMP + ATP [generic compartment 1]. Genes: cmk
- phosphoglycerate kinase: (2R)-3-phospho-glyceroyl phosphate + ADP <=> ATP + (2R)-3-phosphoglycerate [generic compartment 1]. Genes: C22_024
- glycerol kinase: ADP + sn-glycerol 3-phosphate + H(+) <=> ATP + glycerol [generic compartment 1]. Genes: glpK or glpK
- 2-dehydro-3-deoxyglucono/galactono-kinase: ADP + 2-dehydro-3-deoxy-6-phospho-D-gluconate + H(+) <=> 2-dehydro-3-deoxy-D-gluconate + ATP [generic compartment 1]. Genes: kdgK
- 2-dehydro-3-deoxyglucono/galactono-kinase: ADP + 2-dehydro-3-deoxy-6-phospho-D-galactonate + H(+) <=> 2-dehydro-3-deoxy-D-galactonate + ATP [generic compartment 1]. Genes: kdgK
- archaetidylinositol phosphate synthase: CMP + H(+) + saturated 1-archaetidyl-1D-myo-inositol 3-phosphate <=> 1D-myo-inositol 3-phosphate + CDP-2,3-bis-O-(phytanyl)-sn-glycerol [generic compartment 1]. Genes: pgsA
- adenosylcobinamide-GDP ribazoletransferase: GMP + adenosylcobalamin 5'-phosphate + H(+) <=> alpha-ribazole 5'-phosphate + adenosylcob(III)inamide-GDP [generic compartment 1]. Genes: cobS
- adenosylcobinamide-GDP ribazoletransferase: GMP + adenosylcob(III)alamin + H(+) <=> adenosylcob(III)inamide-GDP + alpha-ribazole [generic compartment 1]. Genes: cobS
- CTP-dependent riboflavin kinase: CDP + FMN + H(+) <=> CTP + riboflavin [generic compartment 1]. Genes: SSO_RS04745
- adenylate kinase: 2 ADP <=> AMP + ATP [generic compartment 1]. Genes: SSO_RS02310 or SSO_RS03475
- nicotinamide-nucleotide adenylyltransferase: diphosphate + NAD(+) <=> ATP + H(+) + beta-nicotinamide D-ribonucleotide [generic compartment 1]. Genes: SSO_RS01260
- (d)CMP kinase: ADP + dCDP <=> ATP + dCMP [generic compartment 1]. Genes: cmk
- dTMP kinase: ADP + dTDP <=> ATP + dTMP [generic compartment 1]. Genes: C40_016 or tmk

Group: Transferases: transferring phosphorus-containing groups (EC 2.7)
